# RNA polymerase - Borrelia turdi
KEGG pathway btud03020
Organism: Borrelia turdi (Prokaryotes > Bacteria > Spirochaetota > Borreliella)
Derived from the reference map by orthology, which does not show that the pathway is active here.
Only part of this genome's gene assignments is listed here.
Class: Genetic Information Processing > Transcription

Genes
- rpoB (QIA31_02430): DNA-directed RNA polymerase subunit beta [K03043; EC 2.7.7.6]
- rpoC (QIA31_02425): DNA-directed RNA polymerase subunit beta' [K03046; EC 2.7.7.6]
